Organism: Tichowtungia aerotolerans. Proteins placed by automatic annotation (unreviewed entries).

Sub-pathway: 7,8-dihydroneopterin triphosphate from GTP
Step 1 of 1: GTP cyclohydrolase I (EC 3.5.4.16). Genes: folE (GT409_14325, A0A6P1MHM2)
  GTP + H2O = 7,8-dihydroneopterin 3'-triphosphate + formate + H(+) [RHEA:17473]

Pathway: 7,8-dihydroneopterin triphosphate biosynthesis (cofactor biosynthesis) in Tichowtungia aerotolerans.
